MapMan bin: External stimuli response > toxic compounds > heavy metal
Species: Saccharum spontaneum
Database: MapMan bin assignment (PLAZA 5.0)
Identifier: 26.7.1
Parent bin: External stimuli response > toxic compounds
Child terms with annotated genes: External stimuli response > toxic compounds > heavy metal > metallothionein (11)

External stimuli response > toxic compounds > heavy metal > metallothionein (11):
Sspon.02G0044720-2D, Sspon.03G0020440-1A, Sspon.03G0020440-2B, Sspon.03G0020440-3C, Sspon.03G0020440-4D, Sspon.03G0023390-1A, Sspon.03G0023390-2B, Sspon.03G0023390-3C, Sspon.06G0019000-1A, Sspon.06G0019000-2B, Sspon.06G0019000-3C
